Butanoate metabolism - Stenotrophomonas rhizophila
KEGG pathway srh00650
Organism: Stenotrophomonas rhizophila (Prokaryotes > Bacteria > other Gammaproteobacteria > Stenotrophomonas)
The steps and any description are KEGG's general ones. This genome's genes are matched to them by orthology.
Class: Metabolism > Carbohydrate metabolism

Reactions
* Acetyl-CoA <=> Acetoacetyl-CoA. 2 Acetyl-CoA <=> CoA + Acetoacetyl-CoA (R00238, EC 2.3.1.9). Catalysed by acetyl-CoA C-acetyltransferase: BAY15_0257, BAY15_2716.
* (S)-3-Hydroxy-3-methylglutaryl-CoA => Acetoacetate + Acetyl-CoA. (S)-3-Hydroxy-3-methylglutaryl-CoA <=> Acetyl-CoA + Acetoacetate (R01360, EC 4.1.3.4). Catalysed by hydroxymethylglutaryl-CoA lyase: BAY15_1782.
* Succinate semialdehyde => Succinate. Succinate semialdehyde + NAD+ + H2O <=> Succinate + NADH + H+ (R00713, EC 1.2.1.16). Catalysed by succinate-semialdehyde dehydrogenase / glutarate-semialdehyde dehydrogenase: BAY15_1465.
* Succinate semialdehyde => Succinate. Succinate semialdehyde + NADP+ + H2O <=> Succinate + NADPH + H+ (R00714, EC 1.2.1.16, 1.2.1.79). Catalysed by succinate-semialdehyde dehydrogenase / glutarate-semialdehyde dehydrogenase: BAY15_1465.
* Acetoacetate <=> Acetoacetyl-CoA. Succinyl-CoA + Acetoacetate <=> Succinate + Acetoacetyl-CoA (R00410, EC 2.8.3.5). Catalysed by 3-oxoacid CoA-transferase subunit A: BAY15_0722; 3-oxoacid CoA-transferase subunit B: BAY15_0723.
* Succinate <=> Fumarate. Quinone + Succinate <=> Hydroquinone + Fumarate (R02164, EC 1.3.5.1). Catalysed by succinate dehydrogenase flavoprotein subunit: BAY15_1600; succinate dehydrogenase iron-sulfur subunit: BAY15_1601; succinate dehydrogenase cytochrome b subunit: BAY15_1598; succinate dehydrogenase membrane anchor subunit: BAY15_1599.
* Pyruvate => (S)-2-Acetolactate. (S)-2-Acetolactate + CO2 <=> 2 Pyruvate (R00226, EC 2.2.1.6). Catalysed by acetolactate synthase I/II/III large subunit: BAY15_2057, BAY15_3069; acetolactate synthase II small subunit: BAY15_3070.
* Crotonoyl-CoA => Butanoyl-CoA. Butanoyl-CoA + NAD+ <=> Crotonoyl-CoA + NADH + H+ (R01171, EC 1.3.1.44). Catalysed by enoyl-[acyl-carrier protein] reductase / trans-2-enoyl-CoA reductase (NAD+): BAY15_1671.
* Crotonoyl-CoA <=> (S)-3-Hydroxybutanoyl-CoA. (S)-3-Hydroxybutanoyl-CoA <=> Crotonoyl-CoA + H2O (R03026, EC 4.2.1.17). Catalysed by 3-hydroxyacyl-CoA dehydrogenase / enoyl-CoA hydratase / 3-hydroxybutyryl-CoA epimerase: BAY15_2742.
* (S)-3-Hydroxybutanoyl-CoA <=> Acetoacetyl-CoA. (S)-3-Hydroxybutanoyl-CoA + NAD+ <=> Acetoacetyl-CoA + NADH + H+ (R01975, EC 1.1.1.35). Catalysed by 3-hydroxyacyl-CoA dehydrogenase / enoyl-CoA hydratase / 3-hydroxybutyryl-CoA epimerase: BAY15_2742; 3-hydroxyacyl-CoA dehydrogenase: BAY15_1705.
* (S)-3-Hydroxybutanoyl-CoA <=> (R)-3-Hydroxybutanoyl-CoA (R03276, EC 5.1.2.3). Catalysed by 3-hydroxyacyl-CoA dehydrogenase / enoyl-CoA hydratase / 3-hydroxybutyryl-CoA epimerase: BAY15_2742.
* (R)-3-Hydroxybutanoyl-CoA <=> Acetoacetyl-CoA. (R)-3-Hydroxybutanoyl-CoA + NADP+ <=> Acetoacetyl-CoA + NADPH + H+ (R01977, EC 1.1.1.36). Catalysed by acetoacetyl-CoA reductase: BAY15_2492, BAY15_3101.
* (R)-3-Hydroxybutanoyl-CoA <=> Poly-beta-hydroxybutyrate. n (R)-3-Hydroxybutanoyl-CoA <=> Poly-beta-hydroxybutyrate + n CoA (R04254, EC 2.3.1.304). Catalysed by poly[(R)-3-hydroxyalkanoate] polymerase subunit PhaC: BAY15_2249; poly[(R)-3-hydroxyalkanoate] polymerase subunit PhaE: BAY15_2250.
* Poly-beta-hydroxybutyrate <=> (R)-3-((R)-3-Hydroxybutanoyloxy)butanoate. Poly-beta-hydroxybutyrate + H2O <=> Poly[(R)-3-hydroxybutanoate]x + (R)-3-((R)-3-Hydroxybutanoyloxy)butanoate (R05118, EC 3.1.1.75). Catalysed by poly(3-hydroxybutyrate) depolymerase: BAY15_1367.
* Succinyl-CoA <=> Succinate. Succinyl-CoA + Acetate <=> Acetyl-CoA + Succinate (R10343, EC 2.8.3.18). Catalysed by succinyl-CoA:acetate CoA-transferase: BAY15_0563.

Compounds on the reference map, across all species
Pyruvate; Acetyl-CoA; L-Glutamate; 2-Oxoglutarate; Succinate; Succinyl-CoA; Fumarate; Methanol; Butanoyl-CoA; Acetoacetate; Acetone; Succinate semialdehyde; Butanoic acid; Acetoacetyl-CoA; 4-Aminobutanoate; (S)-3-Hydroxy-3-methylglutaryl-CoA; (R)-Malate; Diacetyl; (R)-Acetoin; Crotonoyl-CoA; 4-Hydroxybutanoic acid; (R)-3-Hydroxybutanoate; (S)-3-Hydroxybutanoyl-CoA; Maleic acid; Butanal; (S)-Acetoin; Propan-2-ol; Vinylacetyl-CoA; Glutaconyl-1-CoA; Butanoylphosphate; 2-Hydroxyglutarate; (R,R)-Butane-2,3-diol; (S,S)-Butane-2,3-diol; 2-Hydroxyglutaryl-CoA; (R)-3-Hydroxybutanoyl-CoA; (R)-3-((R)-3-Hydroxybutanoyloxy)butanoate; (S)-2-Acetolactate; 1-Butanol; Poly-beta-hydroxybutyrate; 3-Butynoate; 3-Butyn-1-al; 3-Butyn-1-ol; 4-Hydroxybutyryl-CoA; Methyl acetate; meso-2,3-Butanediol; Propane; Butane

Related pathways
* Glycolysis / Gluconeogenesis; Citrate cycle (TCA cycle); Alanine, aspartate and glutamate metabolism; Arginine and proline metabolism; Pyruvate metabolism; Vitamin B6 metabolism
